One subsystem of 2739433.3 (emmamglass/ProbioticsAndWomensHealth), a genome-scale metabolic model of Erythrobacter mangrovi: 14 reactions and 16 genes.
The model file names no subsystems; reactions are grouped by the subsystem or pathway that their identifiers have in BiGG, VMH, KEGG or MetaCyc, so a group may be only a fragment of its pathway.
Gene identifiers with a prefix, such as chri:DK842_19810, appear to be sequence matches in KEGG and can belong to other species.

1. Molybdenum Cofactor Biosynthesis Protein 1, EC 4.1.99.18
   H2O + GTP -> 8-amino-2,12,12-trihydroxy-4,4a,5a,6,9,10,11,11a,12,12a-decahydro-[1,3,2]dioxaphosphinino[4',5':5,6]pyrano[3,2-g]pteridine 2-oxide + PPi + H+  (cytosol)
   Genes: chri:DK842_19810 or emv:HQR01_12800 or aeo:O23A_p1985 or emv:HQR01_07130

2. Gtp 8,9-Hydrolase, EC 3.5.4.16
   H2O + GTP -> Formamidopyrimidine nucleoside triphosphate + H+  (cytosol)
   Genes: emv:HQR01_08405

3. Formamidopyrimidine Nucleoside Triphosphate Amidohydrolase, EC 3.5.4.16
   H2O + Formamidopyrimidine nucleoside triphosphate <-> 2,5-Diaminopyrimidine nucleoside triphosphate + Formate + H+  (cytosol)
   Genes: emv:HQR01_08405

4. 2,5-Diaminopyrimidine Nucleoside Triphosphate Mutase, EC 3.5.4.16
   2,5-Diaminopyrimidine nucleoside triphosphate <-> 2,5-Diamino-6-(5'-triphosphoryl-3',4'-trihydroxy-2'-oxopentyl)- amino-4-oxopyrimidine  (cytosol)
   Genes: emv:HQR01_08405

5. 2-Amino-4-Hydroxy-6-(Erythro-1,2,3-Trihydroxypropyl) Dihydropteridine Triphosphate Hydrolase, EC 3.5.4.16
   2,5-Diamino-6-(5'-triphosphoryl-3',4'-trihydroxy-2'-oxopentyl)- amino-4-oxopyrimidine -> H2O + 7,8-Dihydroneopterin 3'-triphosphate  (cytosol)
   Genes: emv:HQR01_08405

6. 2-Amino-4-Hydroxy-6-(Erythro-1,2,3-Trihydroxypropyl) Dihydropteridine Triphosphate Phosphohydrolase (Alkaline Optimum), EC 3.1.3.1
   7,8-Dihydroneopterin 3'-triphosphate + 3 H2O -> 3 Phosphate + 2 H+ + Dihydroneopterin  (cytosol)
   Genes: emv:HQR01_04775 or llm:llmg_1854 or bba:Bd3653 or emv:HQR01_05110

7. Dihydroneopterin Aldolase, EC 4.1.2.25
   Dihydroneopterin <-> Glycolaldehyde + 6-hydroxymethyl dihydropterin  (cytosol)
   Genes: emv:HQR01_00255

8. 2-Amino-4-hydroxy-6-hydroxymethyl-7,8-dihydropteridine:4-, EC 2.5.1.15
   6-hydroxymethyl dihydropterin + ABEE <-> H2O + Dihydropteroate  (cytosol)
   Genes: emv:HQR01_00815

9. 7,8-dihydrofolate synthetase, EC 6.3.2.12, 6.3.2.17
   ATP + L-Glutamate + Dihydropteroate -> ADP + Phosphate + H+ + Dihydrofolate  (cytosol)
   Genes: emv:HQR01_10970

10. 2-amino-4-hydroxy-6-hydroxymethyldihydropteridine diphosphokinase, EC 2.7.6.3
   ATP + 6-hydroxymethyl dihydropterin <-> AMP + 2 H+ + 2-Amino-4-hydroxy-6-hydroxymethyl-7-8-dihydropteridinediphosphate  (cytosol)
   Genes: emv:HQR01_14155

11. (2-amino-4-hydroxy-7,8-dihydropteridin-6-yl)methyl-diphosphate:4-aminobenzoate 2-amino-4-hydroxydihydropteridine-6-methenyltransferase, EC 2.5.1.15
   ABEE + 2-Amino-4-hydroxy-6-hydroxymethyl-7-8-dihydropteridinediphosphate -> Dihydropteroate + PPi  (cytosol)
   Genes: emv:HQR01_00815

12. 7-carboxy-7-carbaguanine:ammonia ligase (ADP-forming), EC 6.3.4.20
   2-amino-4-oxo-4,7-dihydro-3H-pyrrolo[2,3-d]pyrimidine-5-carboxylate + ATP + NH3 -> 7-Cyano-7-deazaguanine + H2O + ADP + Phosphate + H+  (cytosol)
   Genes: emv:HQR01_06445

13. Aminodeoxychorismate Synthase, EC 2.6.1.85
   L-Glutamine + Chorismate <-> ADC + L-Glutamate  (cytosol)
   Genes: roa:Pd630_LPD03332 or emv:HQR01_04750

14. Aminodeoxychorismate Lyase, EC 4.1.3.38
   ADC -> Pyruvate + H+ + ABEE  (cytosol)
   Genes: emv:HQR01_04750

Subsystem: Folate biosynthesis